Organism: Sphingobium amiense. Proteins placed by automatic annotation (unreviewed entries).

Sub-pathway: CoA from (R)-pantothenate
Step 1 of 5: pantothenate kinase (EC 2.7.1.33). Genes: coaX (SAMIE_1013970, A0A494W3I7)
  (R)-pantothenate + ATP = (R)-4'-phosphopantothenate + ADP + H(+) [RHEA:16373]
Step 3 of 5: phosphopantothenoylcysteine decarboxylase (EC 4.1.1.36); phosphopantothenate--cysteine ligase (CTP) (EC 6.3.2.5). Genes: coaBC (SAMIE_1036100, A0A494WH04)
  N-[(R)-4-phosphopantothenoyl]-L-cysteine + H(+) = (R)-4'-phosphopantetheine + CO2 [RHEA:16793]
  (R)-4'-phosphopantothenate + L-cysteine + CTP = N-[(R)-4-phosphopantothenoyl]-L-cysteine + CMP + diphosphate + H(+) [RHEA:19397]
Step 4 of 5: pantetheine-phosphate adenylyltransferase (EC 2.7.7.3). Genes: coaD (SAMIE_1009770, A0A494W2B9)
  (R)-4'-phosphopantetheine + ATP + H(+) = 3'-dephospho-CoA + diphosphate [RHEA:19801]
Step 5 of 5: dephospho-CoA kinase (EC 2.7.1.24). Genes: coaE (SAMIE_1028840, A0A494W454)
  3'-dephospho-CoA + ATP = ADP + CoA + H(+) [RHEA:18245]

Pathway: coenzyme A biosynthesis (cofactor biosynthesis) in Sphingobium amiense.
